Organism: Bifidobacterium dentium Bd1. Proteins placed by automatic annotation (unreviewed entries).

Other members. Genes: lspA (BDP_1588, D2Q5G7)

Pathway: lipoprotein biosynthesis (signal peptide cleavage) (protein modification) in Bifidobacterium dentium Bd1.
